Organism: Zea mays
Source: MapMan bin assignment (MapMan store resource 537)

Genes assigned to this bin (4):
- LOC100279895 (uncharacterized LOC100279895)
- LOC100383283 (RNA-binding KH domain-containing protein)
- LOC103647301 (non-lysosomal glucosylceramidase)
- LOC103652830 (non-lysosomal glucosylceramidase)

MapMan bin: Lipid metabolism > sphingolipid metabolism > sphingolipid homeostasis > glucosylceramidase (GCD)
Identifier: 5.4.6.2
Parent bin: Lipid metabolism > sphingolipid metabolism > sphingolipid homeostasis
